One subsystem of EMBL GEMs Tomitella biformata AHU 1821, a genome-scale metabolic model of Tomitella biformata AHU 1821: 4 reactions and 7 genes.
The model file names no subsystems; reactions are grouped by the subsystem or pathway that their identifiers have in BiGG, VMH, KEGG or MetaCyc, so a group may be only a fragment of its pathway.

reaction | equation | compartment | EC | gene rule | PMID
Methylglyoxal synthase | Dihydroxyacetone phosphate → Methylglyoxal + Phosphate | cytosol | 4.2.3.3 | WP_024795827.1 (can also be spontaneous) | -
Aldose reductase (methylglyoxal) | H+ + Methylglyoxal + Nicotinamide adenine dinucleotide phosphate - reduced → Acetol + Nicotinamide adenine dinucleotide phosphate | cytosol | 1.1.1.- | WP_024796007.1 or WP_024796032.1 or WP_038171984.1 | -
Lactoylglutathione lyase | Reduced glutathione + Methylglyoxal → (R)-S-Lactoylglutathione | cytosol | 4.4.1.5 | WP_024793963.1 | -
Hydroxyacylglutathione hydrolase | H2O + (R)-S-Lactoylglutathione → Reduced glutathione + H+ + D-Lactate | cytosol | 3.1.2.6 | WP_024793037.1 or WP_024796038.1 | -

Genes: WP_024796007.1, WP_024796032.1, WP_038171984.1, WP_024793037.1, WP_024796038.1, WP_024793963.1, WP_024795827.1

Subsystem: Methylglyoxal Metabolism